Pyruvate fermentation in Bacteroides stercoris

Class: Fermentation. Proteins placed by automatic annotation (unreviewed entries).

Sub-pathway: formate from pyruvate
Step 1 of 1: formate C-acetyltransferase (EC 2.3.1.54). Genes: pflB (AA415_00373, A0A108TDI1)
  formate + acetyl-CoA = pyruvate + CoA [RHEA:11844]
